Carbohydrate metabolism > starch metabolism > degradation > sugar translocation
Zea mays, MapMan bin assignment (MapMan store resource 537)

Identifier: 3.2.3.4
Parent bin: Carbohydrate metabolism > starch metabolism > degradation
Child terms with annotated genes: Carbohydrate metabolism > starch metabolism > degradation > sugar translocation > maltose transporter (MEX) (1); Carbohydrate metabolism > starch metabolism > degradation > sugar translocation > glucose transporter (GlcT) (2)

Carbohydrate metabolism > starch metabolism > degradation > sugar translocation > maltose transporter (MEX) (1):
LOC100283084

Carbohydrate metabolism > starch metabolism > degradation > sugar translocation > glucose transporter (GlcT) (2):
- LOC100170248 (hexose transporter)
- LOC541809 (glucose translocator 1)
